Organism: Cucumis melo. Proteins placed by automatic annotation (unreviewed entries).

Sub-pathway: UDP-alpha-D-xylose from UDP-alpha-D-glucuronate
Step 1 of 1: UDP-glucuronate decarboxylase (EC 4.1.1.35). Genes: LOC103500214 (A0A1S3CGJ7)
  UDP-alpha-D-glucuronate + H(+) = UDP-alpha-D-xylose + CO2 [RHEA:23916]

Not placed at a step:
Other members. Genes: LOC103486417 (A0A1S3B5K1), LOC103501635 (A0A1S3CKW9)

Pathway: UDP-alpha-D-xylose biosynthesis (nucleotide-sugar biosynthesis) in Cucumis melo.
